Pathway: Glycerolipid metabolism - Megalobrama amblycephala (Wuchang bream)
KEGG pathway mamb00561
Organism: Megalobrama amblycephala (Wuchang bream) (Eukaryotes > Animals > Fishes > Cypriniformes)
The steps and any description are KEGG's general ones. This genome's genes are matched to them by orthology.
Class: Metabolism > Lipid metabolism

Triacylglycerol biosynthesis (module M00089, complete in this genome)
1) sn-Glycerol 3-phosphate => 1-Acyl-sn-glycerol 3-phosphate. sn-Glycerol 3-phosphate + Acyl-CoA <=> 1-Acyl-sn-glycerol 3-phosphate + CoA (R00851, EC 2.3.1.15). Catalysed by glycerol-3-phosphate O-acyltransferase 1/2: gpam (125255020), gpat2 (125280178); glycerol-3-phosphate O-acyltransferase 3/4: gpat3 (125252412), gpat4 (125262318), agpat9l (125267264), 125279485.
2) 1-Acyl-sn-glycerol 3-phosphate => Phosphatidate. Phosphatidate + CoA <=> 1-Acyl-sn-glycerol 3-phosphate + Acyl-CoA (R02241, EC 2.3.1.51). Catalysed by lysophosphatidate acyltransferase: agpat2 (125253626); lysocardiolipin and lysophospholipid acyltransferase: lclat1 (125276525); lysophospholipid acyltransferase 1/2: mboat1 (125243581), mboat2a (125269114), mboat2b (125277834); lysophosphatidic acid acyltransferase / lysophosphatidylinositol acyltransferase: agpat3 (125271980), agpat4 (125277166); lysophosphatidiate acyltransferase: 125272381.
3) Phosphatidate => 1,2-Diacyl-sn-glycerol. Phosphatidate + H2O <=> 1,2-Diacyl-sn-glycerol + Orthophosphate (R02239, EC 3.1.3.4). Catalysed by phospholipid phosphatase: plpp2a (125250580), ppap2d (125253456), plpp1a (125257195), plpp2b (125263817), plpp3 (125279104), plpp1b (125280319); phosphatidate phosphatase LPIN: lpin2 (125250102), lpin1a (125268893), zgc:123305 (125274074), lpin1b (125278503); diacylglycerol diphosphate phosphatase / phosphatidate phosphatase: plpp5 (125259273), plpp4 (125277461).
4) 1,2-Diacyl-sn-glycerol => Triacylglycerol. Triacylglycerol + CoA <=> 1,2-Diacyl-sn-glycerol + Acyl-CoA (R02251, EC 2.3.1.20). Catalysed by diacylglycerol O-acyltransferase 1: dgat1b (125243708), dgat1a (125275831); diacylglycerol O-acyltransferase 2: dgat2 (125262200), mogat3b (125266968).

Acylglycerol degradation (module M00098, complete in this genome)
1) Triacylglycerol => 1,2-Diacyl-sn-glycerol. Triacylglycerol + H2O <=> 1,2-Diacyl-sn-glycerol + Fatty acid (R02250, EC 3.1.1.3). Catalysed by bile salt-stimulated lipase: 125252089, 125252776; patatin-like phospholipase domain-containing protein 3: pnpla3 (125246259), 125247229; patatin-like phospholipase domain-containing protein 2: pnpla2 (125246844); hepatic triacylglycerol lipase: 125246762, lipca (125264715); endothelial lipase: lipg (125279651).
2) 1,2-Diacyl-sn-glycerol => 1-Acylglycerol. 1,2-Diacyl-sn-glycerol + H2O <=> 1-Acylglycerol + Fatty acid (R02687, EC 3.1.1.3). Catalysed by bile salt-stimulated lipase: 125252089, 125252776; patatin-like phospholipase domain-containing protein 3: pnpla3, 125247229; patatin-like phospholipase domain-containing protein 2: pnpla2; hepatic triacylglycerol lipase: 125246762, lipca; endothelial lipase: lipg.
3) 1-Acylglycerol => Glycerol. 1-Acylglycerol + H2O <=> Glycerol + Fatty acid (R01351, EC 3.1.1.23). Catalysed by acylglycerol lipase: mgll (125279880); abhydrolase domain-containing protein 16A: abhd16a (125242894).

Further reactions
- Glycerol => sn-Glycerol 3-phosphate. ATP + Glycerol <=> ADP + sn-Glycerol 3-phosphate (R00847, EC 2.7.1.30). Catalysed by glycerol kinase: gk (125272286).
- 1-Acylglycerol => 1-Acyl-sn-glycerol 3-phosphate. ATP + 1-Acylglycerol <=> ADP + 1-Acyl-sn-glycerol 3-phosphate (R02757, EC 2.7.1.94). Catalysed by acylglycerol kinase: agk (125254604).
- 1-Acylglycerol => 1,2-Diacyl-sn-glycerol. Acyl-CoA + 1-Acylglycerol <=> CoA + 1,2-Diacyl-sn-glycerol (R03755, EC 2.3.1.22). Catalysed by 2-acylglycerol O-acyltransferase 2: mogat3a (125260843), mogat2 (125262201); DGAT1/2-independent enzyme synthesizing storage lipids: tmem68 (125251683).
- 1,2-Diacyl-sn-glycerol => Phosphatidate. ATP + 1,2-Diacyl-sn-glycerol <=> ADP + Phosphatidate (R02240, EC 2.7.1.107). Catalysed by diacylglycerol kinase (ATP): dgki (125244725), dgkzb (125246794), 125248143, dgkb (125249375), dgkab (125256706), 125258724, dgkaa (125259556), si:dkey-172j4.3 (125264488), dgkza (125265008), dgkh (125269914), dgkg (125270478), dgke (125272926).
- Digalactosyl-diacylglycerol => 1,2-Diacyl-3-beta-D-galactosyl-sn-glycerol. Digalactosyl-diacylglycerol + H2O <=> 1,2-Diacyl-3-beta-D-galactosyl-sn-glycerol + D-Galactose (R04470, EC 3.2.1.22). Catalysed by alpha-galactosidase: gla (125259372).
- Triacylglycerol => Fatty acid + 1,2-Diacyl-sn-glycerol. Glycerol + Fatty acid <=> Triacylglycerol (R01350, EC 3.1.1.34). Catalysed by lipoprotein lipase: lpla (125251126), lpl2a (125251135), lplb (125251306).
- 1-Acylglycerol => 1,2-Diacyl-sn-glycerol. 2,3-Dehydroacyl-CoA + 1-Acylglycerol <=> CoA + 1,2-Diacyl-sn-glycerol (R03756, EC 2.3.1.22). Catalysed by 2-acylglycerol O-acyltransferase 2: mogat3a, mogat2; DGAT1/2-independent enzyme synthesizing storage lipids: tmem68.
- Glycerone => Glycerone phosphate. ATP + Glycerone <=> ADP + Glycerone phosphate (R01011, EC 2.7.1.29). Catalysed by triose/dihydroxyacetone kinase / FAD-AMP lyase (cyclizing): tkfc (125265504).
- Glycerol <=> D-Glyceraldehyde. Glycerol + NAD+ <=> D-Glyceraldehyde + NADH + H+ (R01036, EC 1.1.1.21). Catalysed by aldehyde reductase: akr1b1.2 (125244715).
- D-Glyceraldehyde <=> D-Glycerate. D-Glyceraldehyde + NAD+ + H2O <=> D-Glycerate + NADH + H+ (R01752, EC 1.2.1.3). Catalysed by aldehyde dehydrogenase (NAD+): aldh3a1 (125248925), aldh3a2a (125248926), aldh3a2b (125252141), 125267625, aldh16a1 (125276908); aldehyde dehydrogenase family 9 member A1: aldh9a1b (125250605), aldh9a1a.1 (125279352); aldehyde dehydrogenase family 7 member A1: aldh7a1 (125255441).
- D-Glycerate => 2-Phospho-D-glycerate. D-Glycerate + ATP <=> 2-Phospho-D-glycerate + ADP (R08572, EC 2.7.1.165). Catalysed by glycerate 2-kinase: glyctk (125273448).
- Glycerol <=> D-Glyceraldehyde. Glycerol + NADP+ <=> D-Glyceraldehyde + NADPH + H+ (R01041, EC 1.1.1.2, 1.1.1.21). Catalysed by alcohol dehydrogenase (NADP+): akr1a1a (125267028), akr1a1b (125274007); aldehyde reductase: akr1b1.2.

Modules complete in this genome
- Acylglycerol degradation (M00098)
- Triacylglycerol biosynthesis (M00089)
